# Cutin, suberine and wax biosynthesis - Ziziphus jujuba (Chinese jujube)
KEGG pathway zju00073
Organism: Ziziphus jujuba (Chinese jujube) (Eukaryotes > Plants > Eudicots > Buckthorn family)
Derived from the reference map by orthology, which does not show that the pathway is active here.
Class: Metabolism > Lipid metabolism

[Reactions]
  Long-chain aldehyde => Alkane. Long-chain aldehyde <=> Alkane + CO (R09466, EC 4.1.99.5). Catalysed by aldehyde decarbonylase: 107403676, 107403679, 107403682, 107420951, 107421712, 107421713, 125423018.
  Long-chain acyl-CoA + Primary alcohol => Wax ester. Long-chain acyl-CoA + Long-chain alcohol <=> CoA + Wax ester (R13459, EC 2.3.1.75). Catalysed by long-chain-alcohol O-fatty-acyltransferase: 107434310, 107434314.
  Hexadecanoic acid => 16-Hydroxypalmitate. Hexadecanoic acid + [Reduced NADPH---hemoprotein reductase] + Oxygen <=> 16-Hydroxypalmitate + [Oxidized NADPH---hemoprotein reductase] + H2O (R09451, EC 1.14.14.80, 1.14.-.-). Catalysed by fatty acid omega-hydroxylase: 107429862, 107432980; long-chain fatty acid omega-monooxygenase: 107428952.
  Feruloyl-CoA + 16-Hydroxypalmitate => 16-Feruloyloxypalmitate. Feruloyl-CoA + 16-Hydroxypalmitate <=> CoA + 16-Feruloyloxypalmitate (R09106, EC 2.3.1.188). Catalysed by omega-hydroxypalmitate O-feruloyl transferase: 107403469, 107403493.
  16-Hydroxypalmitate <=> 16-Oxopalmitate (R09448, EC 1.1.-.-). Catalysed by fatty acid omega-hydroxy dehydrogenase: 125419040.
  16-Hydroxypalmitate => 10,16-Dihydroxyhexadecanoic acid. 16-Hydroxypalmitate + NADPH + Oxygen + H+ <=> 10,16-Dihydroxyhexadecanoic acid + NADP+ + H2O (R09460, EC 1.14.-.-). Catalysed by cytochrome P450 family 77 subfamily A: 107413183, 107420023.
  (9Z)-Octadecenoic acid => 18-Hydroxyoleate. (9Z)-Octadecenoic acid + [Reduced NADPH---hemoprotein reductase] + Oxygen <=> 18-Hydroxyoleate + [Oxidized NADPH---hemoprotein reductase] + H2O (R09452, EC 1.14.14.80). Catalysed by long-chain fatty acid omega-monooxygenase: 107410846; long-chain fatty acid omega-monooxygenase: 107428952.
  18-Hydroxyoleate <=> 18-Oxooleate (R09455, EC 1.1.-.-). Catalysed by fatty acid omega-hydroxy dehydrogenase: 125419040.
  18-Hydroxyoleate => 9,10-Epoxy-18-hydroxystearate. 18-Hydroxyoleate + Lipid hydroperoxide <=> 9,10-Epoxy-18-hydroxystearate + Alcohol (R09463, EC 1.11.2.3). Catalysed by peroxygenase: 107412338, 107429268, 125423428, 132800236.
  Docosanoic acid => 22-Hydroxydocosanoate. Docosanoic acid + NADPH + Oxygen + H+ <=> 22-Hydroxydocosanoate + NADP+ + H2O (R09454, EC 1.14.-.-). Catalysed by fatty acid omega-hydroxylase: 107435098.
  22-Hydroxydocosanoate <=> 22-Oxodocosanoate (R09456, EC 1.1.-.-). Catalysed by fatty acid omega-hydroxy dehydrogenase: 125419040.
  (9Z)-Octadecenoic acid => 9,10-Epoxystearate. (9Z)-Octadecenoic acid + Lipid hydroperoxide <=> 9,10-Epoxystearate + Alcohol (R09462, EC 1.11.2.3). Catalysed by peroxygenase: 107412338, 107429268, 125423428, 132800236.
  9,10-Epoxystearate => 9,10-Epoxy-18-hydroxystearate. 9,10-Epoxystearate + NADPH + Oxygen + H+ <=> 9,10-Epoxy-18-hydroxystearate + NADP+ + H2O (R09453, EC 1.14.-.-). Catalysed by fatty acid omega-hydroxylase: 107425874, 107425885, 107425886, 125424037, 125424351.
  Long-chain acyl-CoA <=> Wax ester (R09474, EC 2.3.1.20). Catalysed by diacylglycerol/phytol O-acyltransferase: 107408936, 107412251.
  Long-chain acyl-CoA => Long-chain alcohol. Long-chain acyl-CoA + 2 NADPH + 2 H+ <=> Long-chain alcohol + 2 NADP+ + CoA (R10104, EC 1.2.1.84). Catalysed by alcohol-forming fatty acyl-CoA reductase: 107407145, 107432293, 107432632, 107432634, 107432646, 112488951, 125419475, 125421101.
